Pantothenate/CoA biosynthesis in Mycobacterium tuberculosis H37Rv

Genome GCF_000195955.2 (Actinomycetota); 9 of 13 orthologous groups present.

- PanB, Ketopantoate hydroxymethyltransferase (COG0413; EC 2.1.2.11): Rv2225 (NP_216741.1, 281 aa)
- PanE, Ketopantoate reductase (COG1893; EC 1.1.1.169): Rv2573 (NP_217089.3, 246 aa)
- PanD, Aspartate 1-decarboxylase (COG0853; EC 4.1.1.11): Rv3601c (NP_218118.1, 139 aa)
- GadA, Aspartate 1-decarboxylase (COG0076; EC 4.1.1.11): Rv3432c (NP_217949.1, 460 aa)
- PanC, Pantothenate synthetase (pantoate--beta-alanine ligase, AMP-forming) (COG0414; EC 6.3.2.1): Rv3602c (NP_218119.1, 309 aa)
- CoaA, Pantothenate kinase (COG1072; EC 2.7.1.33): Rv1092c (NP_215608.1, 312 aa)
- CoaBC, Phosphopantothenoylcysteine synthetase (COG0452; EC 4.1.1.36;EC 6.3.2.5): Rv1391 (NP_215907.1, 418 aa)
- CoaD, Phosphopantetheine adenylyltransferase (COG0669; EC 2.7.7.3): Rv2965c (NP_217481.1, 161 aa)
- CoaE, Dephospho-CoA kinase (COG0237; EC 2.7.1.24): Rv1631 (NP_216147.1, 407 aa)
Not found in this genome: aPPS (COG1701), PanK (COG5146), PoK (COG1829), CAB4 (COG1019)
